Organism: Amniculicola lignicola CBS 123094. Proteins placed by automatic annotation (unreviewed entries).

Sub-pathway: thiamine diphosphate from thiamine
Step 1 of 1: thiamine diphosphokinase (EC 2.7.6.2). Genes: P154DRAFT_560437 (A0A6A5WRX4)
  thiamine + ATP = thiamine diphosphate + AMP + H(+) [RHEA:11576]

Sub-pathway: thiamine phosphate from 4-amino-2-methyl-5-diphosphomethylpyrimidine and 4-methyl-5-(2-phosphoethyl)-thiazole
Step 1 of 1: thiamine phosphate synthase (EC 2.5.1.3); hydroxyethylthiazole kinase (EC 2.7.1.50). Genes: P154DRAFT_532980 (A0A6A5WKL8)
  4-methyl-5-(2-phosphooxyethyl)-thiazole + 4-amino-2-methyl-5-(diphosphooxymethyl)pyrimidine + H(+) = thiamine phosphate + diphosphate [RHEA:22328]
  2-[(2R,5Z)-2-carboxy-4-methylthiazol-5(2H)-ylidene]ethyl phosphate + 4-amino-2-methyl-5-(diphosphooxymethyl)pyrimidine + 2 H(+) = thiamine phosphate + CO2 + diphosphate [RHEA:47844]
  2-(2-carboxy-4-methylthiazol-5-yl)ethyl phosphate + 4-amino-2-methyl-5-(diphosphooxymethyl)pyrimidine + 2 H(+) = thiamine phosphate + CO2 + diphosphate [RHEA:47848]
  5-(2-hydroxyethyl)-4-methylthiazole + ATP = 4-methyl-5-(2-phosphooxyethyl)-thiazole + ADP + H(+) [RHEA:24212]

Not placed at a step:
Member. Genes: P154DRAFT_422633 (A0A6A5WYE3)
  N(6)-(pyridoxal phosphate)-L-lysyl-[4-amino-5-hydroxymethyl-2-methylpyrimidine phosphate synthase] + L-histidyl-[4-amino-5-hydroxymethyl-2-methylpyrimidine phosphate synthase] + 2 Fe(3+) + 4 H2O = L-lysyl-[4-amino-5-hydroxymethyl-2-methylpyrimidine phosphate synthase] + (2S)-2-amino-5-hydroxy-4-oxopentanoyl-[4-amino-5-hydroxymethyl-2-methylpyrimidine phosphate synthase] + 4-amino-2-methyl-5-(phosphooxymethyl)pyrimidine + 3-oxopropanoate + 2 Fe(2+) + 2 H(+) [RHEA:65756]

Pathway: thiamine diphosphate biosynthesis (cofactor biosynthesis) in Amniculicola lignicola CBS 123094.
